A KEGG organism pathway
Organism: Neisseria leonii (Prokaryotes > Bacteria > Betaproteobacteria > Neisseria)
The steps and any description are KEGG's general ones. This genome's genes are matched to them by orthology.
Only part of this genome's gene assignments is listed here.

Reactions:
- Phenylpyruvate <=> L-Phenylalanine. L-Phenylalanine + 2-Oxoglutarate <=> Phenylpyruvate + L-Glutamate (R00694, EC 2.6.1.57, 2.6.1.9). Catalysed by histidinol-phosphate aminotransferase: hisC (ORY85_03615); aromatic-amino-acid transaminase: ORY85_06255.
- 2-Phenylacetamide => Phenylacetic acid. 2-Phenylacetamide + H2O <=> Phenylacetic acid + Ammonia (R02540, EC 3.5.1.4). Catalysed by amidase: ORY85_09800.
- L-Phenylalanine => L-Tyrosine. Tetrahydrobiopterin + L-Phenylalanine + Oxygen <=> Dihydrobiopterin + L-Tyrosine + H2O (R01795, EC 1.14.16.1). Catalysed by phenylalanine-4-hydroxylase: phhA (ORY85_08550).

Name of this pathway: Phenylalanine metabolism - Neisseria leonii
KEGG pathway nln00360
Class: Metabolism > Amino acid metabolism
